Glycine biosynthesis in Corynebacterium aurimucosum ATCC 700975

Class: Amino-acid biosynthesis. Proteins placed by automatic annotation (unreviewed entries).

Sub-pathway: glycine from L-serine
Step 1 of 1: glycine hydroxymethyltransferase (EC 2.1.2.1). Genes: glyA (cauri_0929, C3PFC2)
  (6R)-5,10-methylene-5,6,7,8-tetrahydrofolate + glycine + H2O = (6S)-5,6,7,8-tetrahydrofolate + L-serine [RHEA:15481]
